One subsystem of AGORA2 Jeddahella massiliensis OL 1, a genome-scale metabolic model of Jeddahella massiliensis OL 1, version 2.01: 3 reactions and 2 genes.
Reactions are grouped by the subsystem they have in other AGORA2 strains.

1. ATP:(R)-Glycerate 3-Phosphotransferase Ec:2.7.1.31
   ATP + D-glycerate => 3-Phospho-D-glycerate + ADP + H+  (cytoplasm)
   Genes: Jeddahella_massiliensis_OL_1.RAST.CDS.280

2. Isocitrate:NADP+ Oxidoreductase (Decarboxylating) Ec:1.1.1.42
   Isocitrate + NADP+ <=> oxalatosuccinate(3-) + H+ + NADPH  (cytoplasm)
   Genes: Jeddahella_massiliensis_OL_1.RAST.CDS.1317

3. Oxalosuccinate:NADP+ Oxidoreductase (Decarboxylating) Ec:1.1.1.42
   oxalatosuccinate(3-) + H+ => 2-Oxoglutarate + CO2  (cytoplasm)
   Genes: Jeddahella_massiliensis_OL_1.RAST.CDS.1317

Subsystem: Unassigned